# Arginine biosynthesis - Drechmeria coniospora
KEGG pathway dcon00220
Organism: Drechmeria coniospora (Eukaryotes > Fungi > Ascomycetes > Sordariomycetes)
Projected from a reference pathway through KEGG orthologs, so not all of it need apply to this organism.
Class: Metabolism > Amino acid metabolism

Arginine biosynthesis, ornithine => arginine (module M00844, complete in this genome):
Step 1: Carbamoyl phosphate + L-Ornithine => L-Citrulline. Carbamoyl phosphate + L-Ornithine <=> Orthophosphate + L-Citrulline (R01398, EC 2.1.3.3). Catalysed by ornithine carbamoyltransferase: DCS_07687 (63720330).
Step 2: L-Citrulline + L-Aspartate => N-(L-Arginino)succinate. ATP + L-Citrulline + L-Aspartate <=> AMP + Diphosphate + N-(L-Arginino)succinate (R01954, EC 6.3.4.5). Catalysed by argininosuccinate synthase: DCS_03362 (63716005).
Step 3: N-(L-Arginino)succinate => L-Arginine + Fumarate. N-(L-Arginino)succinate <=> Fumarate + L-Arginine (R01086, EC 4.3.2.1). Catalysed by argininosuccinate lyase: DCS_04400 (63717043).

Ornithine biosynthesis, glutamate => ornithine (module M00028, partly present):
Step 1: L-Glutamate => N-Acetyl-L-glutamate. Acetyl-CoA + L-Glutamate <=> CoA + N-Acetyl-L-glutamate (R00259, EC 2.3.1.1). Catalysed by amino-acid N-acetyltransferase: DCS_00785 (63713428); glutamate N-acetyltransferase / amino-acid N-acetyltransferase: DCS_02639 (63715282).
Step 2: N-Acetyl-L-glutamate => N-Acetyl-L-glutamate 5-phosphate. ATP + N-Acetyl-L-glutamate <=> ADP + N-Acetyl-L-glutamate 5-phosphate (R02649, EC 2.7.2.8). Catalysed by N-acetyl-gamma-glutamyl-phosphate reductase / acetylglutamate kinase: DCS_05026 (63717669).
Step 3: N-Acetyl-L-glutamate 5-phosphate => N-Acetyl-L-glutamate 5-semialdehyde. N-Acetyl-L-glutamate 5-semialdehyde + Orthophosphate + NADP+ <=> N-Acetyl-L-glutamate 5-phosphate + NADPH + H+ (R03443, EC 1.2.1.38). Catalysed by N-acetyl-gamma-glutamyl-phosphate reductase / acetylglutamate kinase: DCS_05026.
Step 4: N-Acetyl-L-glutamate 5-semialdehyde => N-Acetylornithine. N-Acetylornithine + 2-Oxoglutarate <=> N-Acetyl-L-glutamate 5-semialdehyde + L-Glutamate (R02283, EC 2.6.1.11). Catalysed by acetylornithine aminotransferase: DCS_08103 (63720746).
Step 5: N-Acetylornithine => L-Ornithine. N-Acetylornithine + H2O <=> Acetate + L-Ornithine (R00669, EC 3.5.1.16). Catalysed by acetylornithine deacetylase: DCS_08060 (63720703). Alternatively: N-Acetylornithine + L-Glutamate <=> L-Ornithine + N-Acetyl-L-glutamate (R02282, EC 2.3.1.35). Catalysed by glutamate N-acetyltransferase / amino-acid N-acetyltransferase: DCS_02639.

Ornithine-ammonia cycle (module M00978, partly present):
Step 1: Ammonia => L-Glutamine. ATP + L-Glutamate + Ammonia <=> ADP + Orthophosphate + L-Glutamine (R00253, EC 6.3.1.2). Catalysed by glutamine synthetase: DCS_05015 (63717658), DCS_05072 (63717715).
Step 2: L-Glutamine => Carbamoyl phosphate. 2 ATP + L-Glutamine + HCO3- + H2O <=> 2 ADP + Orthophosphate + L-Glutamate + Carbamoyl phosphate (R00575, EC 6.3.5.5). Catalysed by carbamoyl-phosphate synthase large subunit: DCS_07377 (63720020); carbamoyl-phosphate synthase small subunit: DCS_00715 (63713358); carbamoyl-phosphate synthase / aspartate carbamoyltransferase: DCS_01789 (63714432).
Step 3: Carbamoyl phosphate => L-Citrulline. Reaction R01398 (DCS_07687), as in step 1 of module M00844.
Step 4: L-Citrulline => N-(L-Arginino)succinate. Reaction R01954 (DCS_03362), as in step 2 of module M00844.
Step 5: N-(L-Arginino)succinate => L-Arginine. Reaction R01086 (DCS_04400), as in step 3 of module M00844.
Step 6: L-Arginine => CO2 + Ammonia. Reaction R13308. No gene is listed for this step.

Further reactions:
N-Acetyl-L-citrulline => L-Citrulline. N-Acetyl-L-citrulline + H2O <=> Acetate + L-Citrulline (R09107, EC 3.5.1.16). Catalysed by acetylornithine deacetylase: DCS_08060.
L-Arginine => L-Ornithine + Urea. L-Arginine + H2O <=> L-Ornithine + Urea (R00551, EC 3.5.3.1). Catalysed by arginase: DCS_06826 (63719469).
L-Glutamate <=> Ammonia. L-Glutamate + NAD+ + H2O <=> 2-Oxoglutarate + Ammonia + NADH + H+ (R00243, EC 1.4.1.2). Catalysed by glutamate dehydrogenase: DCS_03650 (63716293).
L-Glutamate <=> Ammonia. L-Glutamate + NADP+ + H2O <=> 2-Oxoglutarate + Ammonia + NADPH + H+ (R00248, EC 1.4.1.4). Catalysed by glutamate dehydrogenase (NADP+): DCS_05701 (63718344).
L-Glutamine => Ammonia. L-Glutamine + H2O <=> L-Glutamate + Ammonia (R00256, EC 6.3.5.5). Catalysed by carbamoyl-phosphate synthase large subunit: DCS_07377; carbamoyl-phosphate synthase small subunit: DCS_00715; carbamoyl-phosphate synthase / aspartate carbamoyltransferase: DCS_01789.
Urea <=> Urea-1-carboxylate. ATP + Urea + HCO3- <=> ADP + Orthophosphate + Urea-1-carboxylate (R00774, EC 6.3.4.6). Catalysed by urea/guanidine carboxylase: DCS_06770 (63719413); urea carboxylase / allophanate hydrolase: DCS_06073 (63718716).
Urea-1-carboxylate => CO2. Urea-1-carboxylate + H2O <=> 2 CO2 + 2 Ammonia (R00005, EC 3.5.1.54). Catalysed by urea carboxylase / allophanate hydrolase: DCS_06073.
2-Oxoglutarate => L-Glutamate. L-Alanine + 2-Oxoglutarate <=> Pyruvate + L-Glutamate (R00258, EC 2.6.1.2). Catalysed by alanine transaminase: DCS_06870 (63719513).
2-Oxoglutarate => L-Glutamate. L-Aspartate + 2-Oxoglutarate <=> Oxaloacetate + L-Glutamate (R00355, EC 2.6.1.1). Catalysed by aspartate aminotransferase, cytoplasmic: DCS_00459 (63713102), DCS_02450 (63715093); aspartate aminotransferase, mitochondrial: DCS_07851 (63720494).

Modules complete in this genome:
Arginine biosynthesis, ornithine => arginine (M00844)
